Glycerophospholipid metabolism in Rhodovulum euryhalinum

Class: Membrane lipid metabolism. Proteins placed by automatic annotation (unreviewed entries).

Member: glycerol-3-phosphate dehydrogenase [NAD(P)(+)] (EC 1.1.1.94); glycerol-3-phosphate dehydrogenase (NAD(+)) (EC 1.1.1.8). Genes: gpsA (EV655_102165, A0A4V2SAY4)
  sn-glycerol 3-phosphate + NAD(+) = dihydroxyacetone phosphate + NADH + H(+) [RHEA:11092]
  sn-glycerol 3-phosphate + NADP(+) = dihydroxyacetone phosphate + NADPH + H(+) [RHEA:11096]
